Organism: Takifugu bimaculatus. Proteins placed by automatic annotation (unreviewed entries).

Member: NADP-retinol dehydrogenase (EC 1.1.1.300). Genes: fugu_015825 (A0A4Z2BVC4)
  all-trans-retinol + NADP(+) = all-trans-retinal + NADPH + H(+) [RHEA:25033]

Pathway: retinol metabolism (cofactor metabolism) in Takifugu bimaculatus.
